Organism: Flavobacterium aquariorum. Proteins placed by automatic annotation (unreviewed entries).

Sub-pathway: thiamine phosphate from 4-amino-2-methyl-5-diphosphomethylpyrimidine and 4-methyl-5-(2-phosphoethyl)-thiazole
Step 1 of 1: thiamine phosphate synthase (EC 2.5.1.3). Genes: thiE (DOS84_08560, A0A2W7TWU4)
  2-[(2R,5Z)-2-carboxy-4-methylthiazol-5(2H)-ylidene]ethyl phosphate + 4-amino-2-methyl-5-(diphosphooxymethyl)pyrimidine + 2 H(+) = thiamine phosphate + CO2 + diphosphate [RHEA:47844]
  4-methyl-5-(2-phosphooxyethyl)-thiazole + 4-amino-2-methyl-5-(diphosphooxymethyl)pyrimidine + H(+) = thiamine phosphate + diphosphate [RHEA:22328]
  2-(2-carboxy-4-methylthiazol-5-yl)ethyl phosphate + 4-amino-2-methyl-5-(diphosphooxymethyl)pyrimidine + 2 H(+) = thiamine phosphate + CO2 + diphosphate [RHEA:47848]

Sub-pathway: thiamine diphosphate from thiamine phosphate
Step 1 of 1: thiamine-phosphate kinase (EC 2.7.4.16). Genes: thiL (DOS84_00415, A0A2W7UIN4)
  thiamine phosphate + ATP = thiamine diphosphate + ADP [RHEA:15913]

Not placed at a step:
Member: phosphomethylpyrimidine synthase (EC 4.1.99.17). Genes: thiC (DOS84_08575, A0A2W7UFP5)
  5-amino-1-(5-phospho-beta-D-ribosyl)imidazole + S-adenosyl-L-methionine = 4-amino-2-methyl-5-(phosphooxymethyl)pyrimidine + CO + 5'-deoxyadenosine + formate + L-methionine + 3 H(+) [RHEA:24840]
Member: thiazole synthase (EC 2.8.1.10). Genes: thiG (DOS84_08555, A0A2W7TTZ3)
  [ThiS sulfur-carrier protein]-C-terminal-Gly-aminoethanethioate + 2-iminoacetate + 1-deoxy-D-xylulose 5-phosphate = [ThiS sulfur-carrier protein]-C-terminal Gly-Gly + 2-[(2R,5Z)-2-carboxy-4-methylthiazol-5(2H)-ylidene]ethyl phosphate + 2 H2O + H(+) [RHEA:26297]

Pathway: thiamine diphosphate biosynthesis (cofactor biosynthesis) in Flavobacterium aquariorum.
